One subsystem of EMBL GEMs Gluconobacter morbifer G707, a genome-scale metabolic model of Gluconobacter morbifer G707: 55 reactions and 35 genes.
The model file names no subsystems; reactions are grouped by the subsystem or pathway that their identifiers have in BiGG, VMH, KEGG or MetaCyc, so a group may be only a fragment of its pathway.

reaction | equation | compartment | EC | gene rule | PMID
2 Phosphoglycolate transport inout via proton symport | H+ [extracellular space] + 2-Phosphoglycolate [extracellular space] ⇌ 2-Phosphoglycolate [cytosol] + H+ [cytosol] | several | - | - | -
4-hydroxy-L-threonine transport | 4-Hydroxy-L-threonine [extracellular space] ⇌ 4-Hydroxy-L-threonine [periplasm] | several | - | WP_040509099.1 | -
5 Methylthio D ribose transport inout via proton symport | 5-Methylthio-D-ribose [extracellular space] + H+ [extracellular space] ⇌ 5-Methylthio-D-ribose [cytosol] + H+ [cytosol] | several | - | - | -
Acetoin transport via ABC system | ATP [cytosol] + H2O [cytosol] + R Acetoin [extracellular space] → ADP [cytosol] + H+ [cytosol] + Phosphate [cytosol] + R Acetoin [cytosol] | several | - | - | -
Adenosine transport in via proton symport | Adenosine [extracellular space] + H+ [extracellular space] → Adenosine [cytosol] + H+ [cytosol] | several | - | WP_008850736.1 or WP_008851062.1 | -
Agmatine/putrescine antiporter (periplasm) | Putrescine [cytosol] + Agmatine [periplasm] ⇌ Agmatine [cytosol] + Putrescine [periplasm] | several | - | WP_008852444.1 | -
L-arabinose transport via proton symport | L-Arabinose [extracellular space] + H+ [extracellular space] ⇌ L-Arabinose [cytosol] + H+ [cytosol] | several | - | WP_040508790.1 | -
Beta Alanine transport in via proton symport | Beta-Alanine [extracellular space] + H+ [extracellular space] → Beta-Alanine [cytosol] + H+ [cytosol] | several | - | WP_040509431.1 | -
Citrate transport in via Ni complex | Citrate [extracellular space] + H+ [extracellular space] + Nickel [extracellular space] → Citrate [cytosol] + H+ [cytosol] + Nickel [cytosol] | several | - | - | -
Citrate transport in via Zn complex | Citrate [extracellular space] + H+ [extracellular space] + Zinc [extracellular space] → Citrate [cytosol] + H+ [cytosol] + Zinc [cytosol] | several | - | - | -
Chromate transport out via proton antiport | H+ [extracellular space] + Chromate [cytosol] → H+ [cytosol] + Chromate [extracellular space] | several | - | - | -
Cytosine transport in via proton symport | Cytosine [extracellular space] + H+ [extracellular space] → Cytosine [cytosol] + H+ [cytosol] | several | - | WP_008851062.1 | -
Copper export via ATPase | ATP [cytosol] + Cu2+ [cytosol] + H2O [cytosol] → ADP [cytosol] + H+ [cytosol] + Phosphate [cytosol] + Cu2+ [extracellular space] | several | 3.6.3.4 | WP_008850210.1 | -
L cystine transport via ABC system | ATP [cytosol] + H2O [cytosol] + L-Cystathionine [extracellular space] → ADP [cytosol] + L-Cystathionine [cytosol] + H+ [cytosol] + Phosphate [cytosol] | several | - | - | -
Cytidine transport in via proton symport | Cytidine [extracellular space] + H+ [extracellular space] → Cytidine [cytosol] + H+ [cytosol] | several | - | WP_008850736.1 | -
Diacetyl transport out via proton antiport | H+ [extracellular space] + Diacetyl [cytosol] → H+ [cytosol] + Diacetyl [extracellular space] | several | - | - | -
Dodecanoate transport via proton symport | Dodecanoate (n-C12:0) [periplasm] + H+ [periplasm] → Dodecanoate (n-C12:0) [cytosol] + H+ [cytosol] | several | - | - | -
Dextrin transport in via proton symport | H+ [extracellular space] + Dextrin [extracellular space] → H+ [cytosol] + Dextrin [cytosol] | several | - | - | -
1-deoxy-d-xyluose transport | 1-deoxy-D-xylulose [extracellular space] ⇌ 1-deoxy-D-xylulose [periplasm] | several | - | WP_040509099.1 | -
Iron (II) transport via ABC system | ATP [cytosol] + H2O [cytosol] + Fe2+ [extracellular space] → ADP [cytosol] + Fe2+ [cytosol] + H+ [cytosol] + Phosphate [cytosol] | several | - | WP_008851551.1 or WP_040507372.1 | -
Iron (III) transport via ABC system | ATP [cytosol] + H2O [cytosol] + Fe3+ [extracellular space] → ADP [cytosol] + Fe3+ [cytosol] + H+ [cytosol] + Phosphate [cytosol] | several | 3.6.3.30 | (WP_008850301.1 and WP_008850302.1 and WP_040507316.1) or (WP_008850301.1 and WP_008852033.1 and WP_040507316.1) | -
D-galactonate transport via proton symport, reversible | D-Galactonate [extracellular space] + H+ [extracellular space] ⇌ D-Galactonate [cytosol] + H+ [cytosol] | several | - | WP_008852550.1 | -
D galactose transport in via proton symport | D-Galactose [extracellular space] + H+ [extracellular space] → D-Galactose [cytosol] + H+ [cytosol] | several | - | WP_008850193.1 or WP_040507522.1 | -
D-galacturonate transport via proton symport, reversible | D-Galacturonate [extracellular space] + H+ [extracellular space] ⇌ D-Galacturonate [cytosol] + H+ [cytosol] | several | - | WP_008850364.1 or WP_008852550.1 | -
D gluconate transport via proton symport | H+ [extracellular space] + D Gluconate [extracellular space] → H+ [cytosol] + D Gluconate [cytosol] | several | - | WP_040507431.1 | -
D-gluconate transport via proton symport, reversible | D-Gluconate [extracellular space] + H+ [extracellular space] ⇌ D-Gluconate [cytosol] + H+ [cytosol] | several | - | WP_040507431.1 | -
D-glucuronate transport via proton symport, reversible | D-Glucuronate [extracellular space] + H+ [extracellular space] ⇌ D-Glucuronate [cytosol] + H+ [cytosol] | several | - | WP_008850364.1 or WP_008852550.1 | -
Glycine betaine transport via proton symport, reversible | Glycine betaine [extracellular space] + H+ [extracellular space] ⇌ Glycine betaine [cytosol] + H+ [cytosol] | several | - | - | -
Glycerol transport via uniport (facilitated diffusion) | Glycerol [extracellular space] → Glycerol [cytosol] | several | - | WP_083813610.1 | -
L-gulonate transport | L-gulonate [extracellular space] ⇌ L-gulonate [periplasm] | several | - | WP_040509099.1 | -
Hexadecanoate transport via proton symport | H+ [periplasm] + Hexadecanoate (n-C16:0) [periplasm] → H+ [cytosol] + Hexadecanoate (n-C16:0) [cytosol] | several | - | - | -
Ydroxyphenylacetate transport in via proton symporter | H+ [extracellular space] + 4-Hydroxyphenylacetate [extracellular space] ⇌ H+ [cytosol] + 4-Hydroxyphenylacetate [cytosol] | several | - | - | -
Indoleacetaldehyde transport  extracellular | Indole 3 acetaldehyde [cytosol] ⇌ Indole 3 acetaldehyde [extracellular space] | several | - | - | -
Inosine transport in via proton symport | H+ [extracellular space] + Inosine [extracellular space] → H+ [cytosol] + Inosine [cytosol] | several | - | WP_008851062.1 | -
Inositol transport in via proton symport | H+ [extracellular space] + Myo-Inositol [extracellular space] ⇌ H+ [cytosol] + Myo-Inositol [cytosol] | several | - | WP_008851952.1 | -
L LACt3 | L-Lactate [cytosol] + H+ [extracellular space] → H+ [cytosol] + L-Lactate [extracellular space] | several | - | WP_008850197.1 | -
L lysine transport out via proton antiport reversible | L-Lysine [cytosol] + H+ [extracellular space] → H+ [cytosol] + L-Lysine [extracellular space] | several | - | WP_008851660.1 | -
MALTHPabc | ATP [cytosol] + H2O [cytosol] + Maltoheptaose [extracellular space] → ADP [cytosol] + H+ [cytosol] + Maltoheptaose [cytosol] + Phosphate [cytosol] | several | - | - | -
Malate transport via diffusion (periplasm to cytosol) | H+ [periplasm] + L-Malate [periplasm] ⇌ H+ [cytosol] + L-Malate [cytosol] | several | - | - | -
Magnesium transport in/out via permease (no H+) | Magnesium [extracellular space] → Magnesium [cytosol] | several | - | WP_008852110.1 | -
Manganese transport in via proton symport | H+ [extracellular space] + Mn2+ [extracellular space] → H+ [cytosol] + Mn2+ [cytosol] | several | - | WP_008850925.1 | -
Nitrate transport in via proton symport | Nitrate [cytosol] + H+ [extracellular space] → H+ [cytosol] + Nitrate [extracellular space] | several | - | - | -
Octadecanoate transport via proton symport | H+ [periplasm] + Octadecanoate (n-C18:0) [periplasm] → H+ [cytosol] + Octadecanoate (n-C18:0) [cytosol] | several | - | - | -
Octadecenoate transport via proton symport | H+ [periplasm] + Octadecenoate (n-C18:1) [periplasm] → H+ [cytosol] + Octadecenoate (n-C18:1) [cytosol] | several | - | - | -
PACt2r | H+ [extracellular space] + Phenylacetic acid [extracellular space] ⇌ H+ [cytosol] + Phenylacetic acid [cytosol] | several | - | - | -
Phosphate transport via ABC system | ATP [cytosol] + H2O [cytosol] + Phosphate [extracellular space] → ADP [cytosol] + H+ [cytosol] + 2 Phosphate [cytosol] | several | 3.6.3.27 | WP_008851717.1 and WP_008851718.1 and WP_008851719.1 and WP_040507475.1 | -
QUINtex | Quinate [extracellular space] ⇌ Quinate [periplasm] | several | - | WP_040509797.1 | -
Sulfate transport in via proton symport | H+ [extracellular space] + Sulfate [extracellular space] → H+ [cytosol] + Sulfate [cytosol] | several | - | WP_008852634.1 or WP_040509381.1 | -
Sulfur diffusion | Sulfur [extracellular space] ⇌ Sulfur [cytosol] | several | - | none (spontaneous) | -
Thymidine transport in via proton symport | H+ [extracellular space] + Thymidine [extracellular space] → H+ [cytosol] + Thymidine [cytosol] | several | - | WP_008850736.1 | -
Tetradecanoate transport via proton symport | H+ [periplasm] + Tetradecanoate (n-C14:0) [periplasm] → H+ [cytosol] + Tetradecanoate (n-C14:0) [cytosol] | several | - | - | -
Urate permease | H+ [extracellular space] + Urate [extracellular space] ⇌ H+ [cytosol] + Urate [cytosol] | several | - | WP_008851929.1 | -
Xanthine transport in via proton symport | H+ [extracellular space] + Xanthine [extracellular space] → H+ [cytosol] + Xanthine [cytosol] | several | - | WP_008851929.1 | -
D-xylose transport via ABC system | ATP [cytosol] + H2O [cytosol] + D-Xylose [extracellular space] → ADP [cytosol] + H+ [cytosol] + Phosphate [cytosol] + D-Xylose [cytosol] | several | - | WP_008852568.1 and WP_008852569.1 and WP_040509405.1 | -
D-xylose transport in via proton symport | H+ [extracellular space] + D-Xylose [extracellular space] → H+ [cytosol] + D-Xylose [cytosol] | several | - | WP_008851952.1 | -

Genes: WP_040509099.1, WP_008850736.1, WP_008851062.1, WP_008852444.1, WP_040508790.1, WP_040509431.1, WP_008850210.1, WP_008851551.1, WP_040507372.1, WP_008850301.1, WP_008850302.1, WP_040507316.1, WP_008852033.1, WP_008852550.1, WP_008850193.1, WP_040507522.1, WP_008850364.1, WP_040507431.1, WP_083813610.1, WP_008851952.1, WP_008850197.1, WP_008851660.1, WP_008852110.1, WP_008850925.1, WP_008851717.1, WP_008851718.1, WP_008851719.1, WP_040507475.1, WP_040509797.1, WP_008852634.1, WP_040509381.1, WP_008851929.1, WP_008852568.1, WP_008852569.1, WP_040509405.1

Subsystem: Transport